A KEGG organism pathway
Organism: Oceaniradius stylonematis (Prokaryotes > Bacteria > Alphaproteobacteria > Oceaniradius)
Projected from a reference pathway through KEGG orthologs, so not all of it need apply to this organism.

## Interactions and regulation (reference wiring, genes placed by orthology)
Key: -> activation, -| inhibition, => induced expression, =| repressed expression, --- binding, -+- dissociation, ..> indirect effect, -/- lost interaction, ... state change.
ABWH87_09560 [bjaI] is linked to ABWH87_09555 [bjaR1] via N-(4-Coumaroyl)-L-homoserine lactone
ABWH87_09555 [bjaR1] => ABWH87_09560 [bjaI]
ABWH87_07320 [crp]/ABWH87_15090 [crp] => ABWH87_14685 [zur]

## Genes
hfq (ABWH87_08770): (GenBank) RNA chaperone Hfq [K03666]
ABWH87_09520: class II 3-deoxy-7-phosphoheptulonate synthase [K01626; EC 2.5.1.54]
ABWH87_11860: PhzF family phenazine biosynthesis protein [K06998; EC 5.3.3.17]
ABWH87_09560: acyl-homoserine-lactone synthase [K18096; EC 2.3.1.228, 2.3.1.229, 2.3.1.-]
ABWH87_09555: LuxR family transcriptional regulator [K18098]
trbB (ABWH87_08040): (GenBank) P-type conjugative transfer ATPase TrbB [K20527; EC 7.4.2.8]
ABWH87_08035: TrbC/VirB2 family protein [K20528]
ABWH87_08030: VirB3 family type IV secretion system protein [K20529]
trbE (ABWH87_08025): (GenBank) conjugal transfer protein TrbE [K20530; EC 7.4.2.8]
trbJ (ABWH87_08020): (GenBank) P-type conjugative transfer protein TrbJ [K20266]
trbL (ABWH87_08010): (GenBank) P-type conjugative transfer protein TrbL [K07344]
trbF (ABWH87_08005): (GenBank) conjugal transfer protein TrbF [K20531]
trbG (ABWH87_08000): (GenBank) P-type conjugative transfer protein TrbG [K20532]
ABWH87_07995: TrbI/VirB10 family protein [K20533]
ABWH87_02865: ABC transporter substrate-binding protein [K02055]
ABWH87_10415: ABC transporter substrate-binding protein [K02055]
ABWH87_13515: extracellular solute-binding protein [K02055]
ABWH87_02875: ABC transporter permease [K02053]
ABWH87_10400: ABC transporter permease [K02053]
ABWH87_13505: ABC transporter permease [K02053]
ABWH87_02870: ABC transporter permease [K02054]
ABWH87_10405: ABC transporter permease [K02054]
ABWH87_13510: ABC transporter permease [K02054]
ABWH87_02860: ABC transporter ATP-binding protein [K02052]
ABWH87_10410: ABC transporter ATP-binding protein [K02052]
ABWH87_13520: ABC transporter ATP-binding protein [K02052]
ABWH87_00775: ABC transporter substrate-binding protein [K01999]
ABWH87_02770: ABC transporter substrate-binding protein [K01999]
ABWH87_04130: ABC transporter substrate-binding protein [K01999]
ABWH87_06610: ABC transporter substrate-binding protein [K01999]
ABWH87_07510: ABC transporter substrate-binding protein [K01999]
ABWH87_13120: ABC transporter substrate-binding protein [K01999]
ABWH87_13475: ABC transporter substrate-binding protein [K01999]
ABWH87_14640: ABC transporter substrate-binding protein [K01999]
ABWH87_00740: branched-chain amino acid ABC transporter permease [K01997]
ABWH87_02760: branched-chain amino acid ABC transporter permease [K01997]
ABWH87_04125: branched-chain amino acid ABC transporter permease [K01997]
ABWH87_06615: branched-chain amino acid ABC transporter permease [K01997]
ABWH87_13115: branched-chain amino acid ABC transporter permease [K01997]
ABWH87_13460: branched-chain amino acid ABC transporter permease [K01997]
ABWH87_14630: branched-chain amino acid ABC transporter permease [K01997]
ABWH87_00745: branched-chain amino acid ABC transporter permease [K01998]
ABWH87_02755: branched-chain amino acid ABC transporter permease [K01998]
ABWH87_04120: ATP-binding cassette domain-containing protein [K01995]
ABWH87_06620: branched-chain amino acid ABC transporter permease [K01998]
ABWH87_13110: branched-chain amino acid ABC transporter permease [K01998]
ABWH87_13455: branched-chain amino acid ABC transporter permease [K01998]
ABWH87_14635: branched-chain amino acid ABC transporter permease [K01998]
ABWH87_00730: ABC transporter ATP-binding protein [K01995]
ABWH87_02775: ABC transporter ATP-binding protein [K01995]
ABWH87_06625: ABC transporter ATP-binding protein [K01995]
ABWH87_13105: ABC transporter ATP-binding protein [K01995]
ABWH87_13470: ABC transporter ATP-binding protein [K01995]
ABWH87_14625: ABC transporter ATP-binding protein [K01995]
ABWH87_00735: ABC transporter ATP-binding protein [K01996]
ABWH87_02765: ABC transporter ATP-binding protein [K01996]
ABWH87_04115: ATP-binding cassette domain-containing protein [K01996]
ABWH87_06630: ABC transporter ATP-binding protein [K01996]
ABWH87_13100: ABC transporter ATP-binding protein [K01996]
ABWH87_13465: ABC transporter ATP-binding protein [K01996]
ABWH87_14645: ABC transporter ATP-binding protein [K01996]
ABWH87_02585: long-chain-fatty-acid--CoA ligase [K01897; EC 6.2.1.3]
ABWH87_12390: AMP-binding protein [K01897; EC 6.2.1.3]
ABWH87_14650: long-chain fatty acid--CoA ligase [K01897; EC 6.2.1.3]
ABWH87_07320: Crp/Fnr family transcriptional regulator [K10914]
ABWH87_15090: Crp/Fnr family transcriptional regulator [K10914]
ABWH87_14685: Fur family transcriptional regulator [K09823]
ribD (ABWH87_05565): (GenBank) bifunctional diaminohydroxyphosphoribosylaminopyrimidine deaminase/5-amino-6-(5-phosphoribosylamino)uracil reductase RibD [K11752; EC 3.5.4.26, 1.1.1.193]
ABWH87_02580: DMT family transporter [K09936]
ABWH87_04650: oligopeptide/dipeptide ABC transporter ATP-binding protein [K10823]
ABWH87_00165: ABC transporter substrate-binding protein [K02035]
ABWH87_03310: ABC transporter substrate-binding protein [K02035]
ABWH87_04640: ABC transporter substrate-binding protein [K02035]
ABWH87_08630: extracellular solute-binding protein [K02035]
ABWH87_09795: ABC transporter substrate-binding protein [K02035]
ABWH87_11075: ABC transporter substrate-binding protein [K02035]
ABWH87_11080: ABC transporter substrate-binding protein [K02035]
ABWH87_11400: ABC transporter substrate-binding protein [K02035]
ABWH87_13380: ABC transporter substrate-binding protein [K02035]
ABWH87_14735: ABC transporter substrate-binding protein [K02035]
ABWH87_15280: ABC transporter substrate-binding protein [K02035]
ABWH87_00170: ABC transporter permease [K02033]
ABWH87_04635: ABC transporter permease [K02033]
ABWH87_09790: ABC transporter permease [K02033]
ABWH87_11085: ABC transporter permease [K02033]
ABWH87_11445: ABC transporter permease [K02033]
ABWH87_13385: ABC transporter permease [K02033]
ABWH87_14730: ABC transporter permease [K02033]
ABWH87_15285: ABC transporter permease [K02033]
ABWH87_00175: ABC transporter permease [K02034]
ABWH87_04630: ABC transporter permease [K02034]
ABWH87_09785: ABC transporter permease [K02034]
ABWH87_11090: ABC transporter permease [K02034]
ABWH87_11450: ABC transporter permease [K02034]
ABWH87_13390: ABC transporter permease [K02034]
ABWH87_14725: ABC transporter permease [K02034]
ABWH87_15290: ABC transporter permease [K02034]
ABWH87_00180: dipeptide ABC transporter ATP-binding protein [K02031]
ABWH87_04645: ABC transporter ATP-binding protein [K02031]
ABWH87_09780: ABC transporter ATP-binding protein [K02031]
ABWH87_11095: ABC transporter ATP-binding protein [K02031]
ABWH87_11455: dipeptide ABC transporter ATP-binding protein [K02031]
ABWH87_13400: ABC transporter ATP-binding protein [K02031]
ABWH87_14720: ABC transporter ATP-binding protein [K02031]
ABWH87_15295: ABC transporter ATP-binding protein [K02031]
ABWH87_11100: ABC transporter ATP-binding protein [K02032]
ABWH87_13405: ABC transporter ATP-binding protein [K02032]
yidC (ABWH87_01520): (GenBank) membrane protein insertase YidC [K03217]
secDF (ABWH87_09210): (GenBank) protein translocase subunit SecDF [K12257]
secE (ABWH87_07050): (GenBank) preprotein translocase subunit SecE [K03073]
secY (ABWH87_07235): (GenBank) preprotein translocase subunit SecY [K03076]
yajC (ABWH87_09215): (GenBank) preprotein translocase subunit YajC [K03210]
secA (ABWH87_15585): (GenBank) preprotein translocase subunit SecA [K03070; EC 7.4.2.8]
ftsY (ABWH87_15980): (GenBank) signal recognition particle-docking protein FtsY [K03110]
secB (ABWH87_17515): (GenBank) protein-export chaperone SecB [K03071]
ffh (ABWH87_15930): (GenBank) signal recognition particle protein [K03106; EC 3.6.5.4]
ABWH87_09025

Name of this pathway: Quorum sensing - Oceaniradius stylonematis
KEGG pathway ost02024
Class: Cellular Processes > Cellular community - prokaryotes
